AGORA2 Lachnospiraceae nov ERR1022433: Phenylalanine metabolism
Organism: Lachnospiraceae nov ERR1022433
11 reactions and 15 genes.
Reactions are grouped by the subsystem they have in other AGORA2 strains.

1. 3-deoxy-D-arabino-heptulosonate 7-phosphate synthetase, EC 4.1.2.15
   D-Erythrose 4-phosphate + H2O + Phosphoenolpyruvate → 2-Dehydro-3-deoxy-D-arabino-heptonate 7-phosphate + phosphate  (cytoplasm)
   Genes: ERR1022433.contigs.RAST.CDS.752 and ERR1022433.contigs.RAST.CDS.3615 and unknown gene
   MetaNetX MNXR1486

2. 3-dehydroquinate synthase, EC 4.2.3.4
   2-Dehydro-3-deoxy-D-arabino-heptonate 7-phosphate → 3-Dehydroquinate + phosphate  (cytoplasm)
   Genes: ERR1022433.contigs.RAST.CDS.717
   MetaNetX MNXR1594

3. 3-dehydroquinate dehydratase, irreversible, EC 4.2.1.10
   3-Dehydroquinate → 3-Dehydroshikimate + H2O  (cytoplasm)
   Genes: ERR1022433.contigs.RAST.CDS.4586
   MetaNetX MNXR55233

4. shikimate dehydrogenase, EC 1.1.1.25
   3-Dehydroshikimate + H+ + NADPH ⇌ NADP+ + Shikimate  (cytoplasm)
   Genes: ERR1022433.contigs.RAST.CDS.331 or ERR1022433.contigs.RAST.CDS.5217
   MetaNetX MNXR55917

5. shikimate kinase, EC 2.7.1.71
   ATP + Shikimate → ADP + H+ + Shikimate 5-phosphate  (cytoplasm)
   Genes: ERR1022433.contigs.RAST.CDS.3772 or ERR1022433.contigs.RAST.CDS.4580
   MetaNetX MNXR4842

6. 3-phosphoshikimate 1-carboxyvinyltransferase, EC 2.5.1.19
   Phosphoenolpyruvate + Shikimate 5-phosphate ⇌ 5-O-(1-Carboxyvinyl)-3-phosphoshikimate + phosphate  (cytoplasm)
   Genes: ERR1022433.contigs.RAST.CDS.750
   MetaNetX MNXR4464

7. chorismate synthase, EC 4.2.3.5
   5-O-(1-Carboxyvinyl)-3-phosphoshikimate → chorismate + phosphate  (cytoplasm)
   Genes: ERR1022433.contigs.RAST.CDS.729
   MetaNetX MNXR1160

8. 4-hydroxy-2-oxopentanoate aldolase, EC 4.1.3.39
   4-Hydroxy-2-oxopentanoate → Acetaldehyde + Pyruvate  (cytoplasm)
   Genes: ERR1022433.contigs.RAST.CDS.4008 or ERR1022433.contigs.RAST.CDS.788
   MetaNetX MNXR2997

9. L-arogenate:2-oxoglutarate aminotransferase, EC 2.6.1.57
   L-Arogenate + Oxaloacetate ⇌ L-aspartate + Prephenate  (cytoplasm)
   Genes: ERR1022433.contigs.RAST.CDS.2736
   MetaNetX MNXR8691

10. prephenate dehydratase, EC 4.2.1.51
   H+ + Prephenate → CO2 + H2O + keto-phenylpyruvate  (cytoplasm)
   Genes: ERR1022433.contigs.RAST.CDS.4024
   MetaNetX MNXR4404

11. Phenylalanine Transaminase, EC 2.6.1.1, 2.6.1.42, 2.6.1.5, 2.6.1.57, 2.6.1.58, 2.6.1.9
   2-Oxoglutarate + L-phenylalanine ⇌ L-glutamate + keto-phenylpyruvate  (cytoplasm)
   Genes: ERR1022433.contigs.RAST.CDS.2736 or (unknown gene and ERR1022433.contigs.RAST.CDS.2735)
   Rhea 25155; KEGG R00694; MetaNetX MNXR102631

Genes: ERR1022433.contigs.RAST.CDS.729, ERR1022433.contigs.RAST.CDS.752, ERR1022433.contigs.RAST.CDS.3615, ERR1022433.contigs.RAST.CDS.717, ERR1022433.contigs.RAST.CDS.4586, ERR1022433.contigs.RAST.CDS.4008, ERR1022433.contigs.RAST.CDS.788, ERR1022433.contigs.RAST.CDS.2736, ERR1022433.contigs.RAST.CDS.2735, ERR1022433.contigs.RAST.CDS.4024, ERR1022433.contigs.RAST.CDS.750, ERR1022433.contigs.RAST.CDS.331, ERR1022433.contigs.RAST.CDS.5217, ERR1022433.contigs.RAST.CDS.3772, ERR1022433.contigs.RAST.CDS.4580